# C5-Branched dibasic acid metabolism - Prosopis cineraria
KEGG pathway pcin00660
Organism: Prosopis cineraria (Eukaryotes > Plants > Eudicots > Pea family)
The steps and any description are KEGG's general ones. This genome's genes are matched to them by orthology.
Class: Metabolism > Carbohydrate metabolism

Isoleucine biosynthesis, pyruvate => 2-oxobutanoate (module M00535, partly present)
(1) Pyruvate => (R)-2-Methylmalate. Reaction R07399. No gene is listed for this step.
(2) (R)-2-Methylmalate <=> 2-Methylmaleate. (R)-2-Methylmalate <=> 2-Methylmaleate + H2O (R03896, EC 4.2.1.35). Catalysed by 3-isopropylmalate/(R)-2-methylmalate dehydratase large subunit: 129308700, 129309652; 3-isopropylmalate/(R)-2-methylmalate dehydratase small subunit: 129321735.
(3) 2-Methylmaleate <=> D-erythro-3-Methylmalate. 2-Methylmaleate + H2O <=> D-erythro-3-Methylmalate (R03898, EC 4.2.1.35). Catalysed by 3-isopropylmalate/(R)-2-methylmalate dehydratase large subunit: 129308700, 129309652; 3-isopropylmalate/(R)-2-methylmalate dehydratase small subunit: 129321735.
(4) D-erythro-3-Methylmalate <=> 2-Oxobutanoate. 2-Oxobutanoate + CO2 + NADH + H+ <=> D-erythro-3-Methylmalate + NAD+ (R00994, EC 1.1.1.85). Catalysed by 3-isopropylmalate dehydrogenase: 129290129.

Further reactions
Pyruvate => (S)-2-Acetolactate. (S)-2-Acetolactate + CO2 <=> 2 Pyruvate (R00226, EC 2.2.1.6). Catalysed by acetolactate synthase I/II/III large subunit: 129305409, 129306052, 129307706; acetolactate synthase I/III small subunit: 129314937.
